A KEGG organism pathway
Organism: Mandrillus leucophaeus (drill) (Eukaryotes > Animals > Mammals > Primates)
Derived from the reference map by orthology, which does not show that the pathway is active here.

Interactions and regulation (reference wiring, genes placed by orthology):
F11R group (F11R, JAM2, JAM3, IGSF5) binds TJP1.
ADAM17 activates HBEGF.
HBEGF activates EGFR.
CXCL8 activates CXCR1/CXCR2.
CXCR1/CXCR2 acts indirectly on ADAM10.
ADAM10 activates HBEGF.
CSK inhibits SRC/LYN.
PAK1 activates MAP3K14.
PAK1 acts indirectly on MAP2K4 (phosphorylation).
MAP3K14 activates the complex of CHUK + IKBKG + IKBKB by phosphorylation.
MAP2K4 activates MAPK9/MAPK8/MAPK10 by phosphorylation.
MAPK9/MAPK8/MAPK10 activates JUN.
JUN induces expression of CXCL8.
CHUK phosphorylates NFKBIA.
NFKBIA dissociates from NFKB1/RELA.
NFKB1/RELA induces expression of CCL5 and CXCL8.
IKBKB phosphorylates NFKBIA.
MAPK11 group (MAPK11, MAPK12, MAPK14, MAPK13) induces expression of CXCL8.
PTPRZ1 acts indirectly on GIT1 (phosphorylation).
NOD1 acts indirectly on NFKB1/RELA.
ATP6V1H group (ATP6V1H, ATP6V1A, ATP6V0D2, ATP6V0D1, ATP6V1B2, ATP6V1B1, ATP6V1C2, ATP6V1C1, ATP6V1D, ATP6V1E2, ATP6V1E1, ATP6V1F, ATP6V1G3, ATP6V1G1, ATP6V1G2, ATP6V0E2, ATP6V0E1, TCIRG1, ATP6V0A2, ATP6V0A4, ATP6V0A1, ATP6V0C, ATP6V0B, ATP6AP1) is linked to H+ (relation type not given).

Genes:
PLCG1 (105535768): 1-phosphatidylinositol 4,5-bisphosphate phosphodiesterase gamma-1 isoform X1 [K01116; EC 3.1.4.11]
ATP6V1H (105552436): V-type proton ATPase subunit H isoform X1 [K02144]
ATP6V1A (105529624): V-type proton ATPase catalytic subunit A isoform X1 [K02145; EC 7.1.2.2]
ATP6V0D2 (105530486): V-type proton ATPase subunit d 2 [K02146]
ATP6V0D1 (105551462): V-type proton ATPase subunit d 1 isoform X1 [K02146]
ATP6V1B2 (105539383): V-type proton ATPase subunit B, brain isoform [K02147]
ATP6V1B1 (105540145): V-type proton ATPase subunit B, kidney isoform isoform X1 [K02147]
ATP6V1C2 (105528516): V-type proton ATPase subunit C 2 isoform X1 [K02148]
ATP6V1C1 (105542115): V-type proton ATPase subunit C 1 [K02148]
ATP6V1D (105549625): V-type proton ATPase subunit D [K02149]
ATP6V1E2 (105528830): V-type proton ATPase subunit E 2 [K02150]
ATP6V1E1 (105542920): V-type proton ATPase subunit E 1 [K02150]
ATP6V1F (105550840): V-type proton ATPase subunit F isoform X1 [K02151]
ATP6V1G3 (105532169): V-type proton ATPase subunit G 3 isoform X1 [K02152]
ATP6V1G1 (105552742): V-type proton ATPase subunit G 1 isoform X1 [K02152]
ATP6V1G2 (105554154): V-type proton ATPase subunit G 2 isoform X1 [K02152]
ATP6V0E2 (105529461): V-type proton ATPase subunit e 2 isoform X1 [K02153]
ATP6V0E1 (105544970): V-type proton ATPase subunit e 1 [K02153]
TCIRG1 (105544488): V-type proton ATPase 116 kDa subunit a isoform 3 [K02154]
ATP6V0A2 (105545849): V-type proton ATPase 116 kDa subunit a isoform 2 [K02154]
ATP6V0A4 (105550558): V-type proton ATPase 116 kDa subunit a isoform 4 [K02154]
ATP6V0A1 (105553079): V-type proton ATPase 116 kDa subunit a isoform 1 [K02154]
ATP6V0C (105529763): V-type proton ATPase 16 kDa proteolipid subunit [K02155]
105552669: caspase 3 [K02187; EC 3.4.22.56]
CASP3 (105553959): caspase-3 [K02187; EC 3.4.22.56]
NFKB1 (105548314): nuclear factor NF-kappa-B p105 subunit isoform X1 [K02580]
ATP6V0B (105555070): V-type proton ATPase 21 kDa proteolipid subunit isoform X1 [K03661]
ATP6AP1 (105534270): V-type proton ATPase subunit S1 [K03662]
CXCR1 (105528028): C-X-C chemokine receptor type 1 [K04175]
EGFR (105529594): epidermal growth factor receptor [K04361; EC 2.7.10.1]
105546567: ras-related protein Rac1-like [K04392]
RAC1 (105551438): ras-related C3 botulinum toxin substrate 1 [K04392]
CDC42 (105546828): cell division control protein 42 homolog isoform X1 [K04393]
PAK1 (105546511): serine/threonine-protein kinase PAK 1 isoform X1 [K04409; EC 2.7.11.1]
MAP2K4 (105528792): dual specificity mitogen-activated protein kinase kinase 4 isoform X1 [K04430; EC 2.7.12.2]
MAPK9 (105537274): mitogen-activated protein kinase 9 isoform X1 [K04440; EC 2.7.11.24]
MAPK8 (105547365): mitogen-activated protein kinase 8 [K04440; EC 2.7.11.24]
MAPK10 (105554734): mitogen-activated protein kinase 10 isoform X1 [K04440; EC 2.7.11.24]
MAPK11 (105543603): mitogen-activated protein kinase 11 [K04441; EC 2.7.11.24]
MAPK12 (105543619): mitogen-activated protein kinase 12 [K04441; EC 2.7.11.24]
MAPK14 (105544221): mitogen-activated protein kinase 14 isoform X1 [K04441; EC 2.7.11.24]
MAPK13 (105544400): mitogen-activated protein kinase 13 [K04441; EC 2.7.11.24]
JUN (105534921): transcription factor AP-1 [K04448]
MAP3K14 (105543832): mitogen-activated protein kinase kinase kinase 14 [K04466; EC 2.7.11.25]
CHUK (105537745): inhibitor of nuclear factor kappa-B kinase subunit alpha [K04467; EC 2.7.11.10]
NFKBIA (105550156): NF-kappa-B inhibitor alpha isoform X1 [K04734]
RELA (105528449): transcription factor p65 isoform X1 [K04735]
CXCR2 (105528027): C-X-C chemokine receptor type 2 [K05050]
MET (105553697): hepatocyte growth factor receptor [K05099; EC 2.7.10.1]
TJP1 (105550764): tight junction protein 1 [K05701]
SRC (105535793): proto-oncogene tyrosine-protein kinase Src [K05704; EC 2.7.10.2]
CSK (105530833): tyrosine-protein kinase CSK [K05728; EC 2.7.10.4]
GIT1 (105547010): G protein-coupled receptor kinase interactor 1 [K05737]
LYN (105552072): tyrosine-protein kinase Lyn [K05854; EC 2.7.10.2]
PLCG2 (105546817): 1-phosphatidylinositol 4,5-bisphosphate phosphodiesterase gamma-2 [K05859; EC 3.1.4.11]
ADAM17 (105528533): disintegrin and metalloproteinase domain-containing protein 17 isoform X1 [K06059; EC 3.4.24.86]
F11R (105536890): junctional adhesion molecule A [K06089]
ADAM10 (105541907): disintegrin and metalloproteinase domain-containing protein 10 [K06704; EC 3.4.24.81]
JAM2 (105545473): junctional adhesion molecule B isoform X1 [K06735]
JAM3 (105551800): junctional adhesion molecule 3 [K06785]
IGSF5 (105542578): junctional adhesion molecule 4 [K06786]
IKBKB (105554929): inhibitor of nuclear factor kappa-B kinase subunit beta [K07209; EC 2.7.11.10]
IKBKG (105534277): LOW QUALITY PROTEIN: NF-kappa-B essential modulator [K07210]
PTPN11 (105552315): tyrosine-protein phosphatase non-receptor type 11 [K07293; EC 3.1.3.48]
PTPRZ1 (105550895): receptor-type tyrosine-protein phosphatase zeta [K08114; EC 3.1.3.48]
HBEGF (105528340): proheparin-binding EGF-like growth factor [K08523]
NOD1 (105533698): nucleotide-binding oligomerization domain-containing protein 1 [K08727]
CXCL8 (105531135): interleukin-8 isoform X1 [K10030]
CCL5 (105553358): C-C motif chemokine 5 [K12499]

This pathway is Epithelial cell signaling in Helicobacter pylori infection - Mandrillus leucophaeus (drill).
KEGG pathway mleu05120
Class: Human Diseases > Infectious disease: bacterial
